A KEGG organism pathway
Organism: Clostridium caseinilyticum (Prokaryotes > Bacteria > Clostridia > Clostridium)
Genes are placed on KEGG's reference pathway by orthology. The organism may not use every step.
Only part of this genome's gene assignments is listed here.

Reactions
* Pyruvate + L-Aspartate 4-semialdehyde => (2S,4S)-4-Hydroxy-2,3,4,5-tetrahydrodipicolinate. L-Aspartate 4-semialdehyde + Pyruvate <=> (2S,4S)-4-Hydroxy-2,3,4,5-tetrahydrodipicolinate + H2O (R10147, EC 4.3.3.7). Catalysed by 4-hydroxy-tetrahydrodipicolinate synthase: dapA (ACFLKC_14910).
* (2S,4S)-4-Hydroxy-2,3,4,5-tetrahydrodipicolinate => 2,3,4,5-Tetrahydrodipicolinate. 2,3,4,5-Tetrahydrodipicolinate + NAD+ + H2O <=> (2S,4S)-4-Hydroxy-2,3,4,5-tetrahydrodipicolinate + NADH + H+ (R04198, EC 1.17.1.8). Catalysed by 4-hydroxy-tetrahydrodipicolinate reductase: dapB (ACFLKC_03875), dapB (ACFLKC_14915).
* (2S,4S)-4-Hydroxy-2,3,4,5-tetrahydrodipicolinate => 2,3,4,5-Tetrahydrodipicolinate. 2,3,4,5-Tetrahydrodipicolinate + NADP+ + H2O <=> (2S,4S)-4-Hydroxy-2,3,4,5-tetrahydrodipicolinate + NADPH + H+ (R04199, EC 1.17.1.8). Catalysed by 4-hydroxy-tetrahydrodipicolinate reductase: dapB.

Other genes on the map
* ACFLKC_14905: aspartate-semialdehyde dehydrogenase [K00133; EC 1.2.1.11]

This pathway is Monobactam biosynthesis - Clostridium caseinilyticum.
KEGG pathway ccak00261
Class: Metabolism > Biosynthesis of other secondary metabolites

Monobactams are beta-lactam antibiotics containing a monocyclic beta-lactam nucleus, which is structurally different from penicillin and cephalosporin core structures with another fused ring. This diagram shows biosynthesis of nocardicin A, a naturally occurring monobactam, via the pentapeptide formed by condensation of L-4-hydroxyphenylglycine (L-pHPG), L-arginine and L-serine. Other naturally occurring monobactams are also shown but the biosynthetic pathway is not yet fully characterized. Sulfazecin and other 3-aminomonobactamic acid derivatives are derived from serine or threonine, and tabtoxinine-beta-lactam is a phytotoxin. Aztreonam, a synthetic monobactam originally isolated as SQ 26,180 from Chromobacterium violaceum, is the first clinically used monobactam.
